Organism: Maritalea myrionectae. Proteins placed by automatic annotation (unreviewed entries).

Member: L-erythrulose-1-phosphate isomerase (EC 5.3.1.33). Genes: tpiA (MXMO3_02087, A0A2R4MEY5)
  L-erythrulose 1-phosphate = D-erythrulose 4-phosphate [RHEA:49588]

Pathway: erythritol degradation (carbohydrate metabolism) in Maritalea myrionectae.
